MapMan bin: Coenzyme metabolism > molybdenum cofactor biosynthesis > precursor Z biosynthesis > accessory protein (CNX3)
Species: Trochodendron aralioides
Database: MapMan bin assignment (PLAZA 5.0)
Identifier: 7.1.1.2
Parent bin: Coenzyme metabolism > molybdenum cofactor biosynthesis > precursor Z biosynthesis

Genes assigned to this bin (1):
- TAR629G1073
